1-deoxy-D-xylulose 5-phosphate biosynthesis in Streptomyces chartreusis

Class: Metabolic intermediate biosynthesis. Proteins placed by automatic annotation (unreviewed entries).

Sub-pathway: 1-deoxy-D-xylulose 5-phosphate from D-glyceraldehyde 3-phosphate and pyruvate
Step 1 of 1: 1-deoxy-D-xylulose-5-phosphate synthase (EC 2.2.1.7). Genes: dxs (HUT05_07410, A0A7H8T140), dxs (HUT05_12200, A0A7H8T3F7)
  D-glyceraldehyde 3-phosphate + pyruvate + H(+) = 1-deoxy-D-xylulose 5-phosphate + CO2 [RHEA:12605]
